Path2Models BMID000000140260: Glycerolipid metabolism
Organism: Novosphingobium sp. PP1Y
6 reactions and 15 genes.
The model assigns no subsystems; reactions are grouped by the KEGG pathway of their KEGG reaction, so a group may be only a fragment of its pathway. Arrows are two-way because the pipeline did not curate directions.

1. ATP:(R)-glycerate 3-phosphotransferase, EC 2.7.1.31
   H(+) + 3-phospho-D-glycerate + ADP <-> D-glycerate + ATP  (intracellular)
   Genes: PP1Y_AT25020

2. D-Glyceraldehyde:NAD+ oxidoreductase, EC 1.2.1.3
   H2O + D-glyceraldehyde + NAD(+) <-> 2 H(+) + NADH(2-) + D-glycerate  (intracellular)
   Genes: MetaCyc_GJD2_3883_MONOMER or MetaCyc_GJD2_563_MONOMER or MetaCyc_GJD2_1126_MONOMER

3. acyl-CoA:1-acyl-sn-glycerol-3-phosphate 2-O-acyltransferase, EC 2.3.1.51
   a 1,2-diacylglycerol-3-phosphate + CoA <-> 1-acyl-sn-glycerol 3-phosphate + acyl-CoA  (intracellular)
   Genes: PP1Y_AT19274 or PP1Y_AT23543 or PP1Y_AT5896 or MetaCyc_GJD2_583_MONOMER or MetaCyc_GJD2_1858_MONOMER or MetaCyc_GJD2_2227_MONOMER

4. acyl-CoA:sn-glycerol-3-phosphate 1-O-acyltransferase, EC 2.3.1.15
   CoA + 1-acyl-sn-glycerol 3-phosphate <-> acyl-CoA + sn-glycerol 3-phosphate(2-)  (intracellular)
   Genes: PP1Y_AT27702 or PP1Y_AT29900 or MetaCyc_GJD2_2620_MONOMER

5. ATP:glycerol 3-phosphotransferase, EC 2.7.1.30
   H(+) + sn-glycerol 3-phosphate(2-) + ADP <-> ATP + alditol  (intracellular)
   Genes: PP1Y_Mpl9567 or MetaCyc_GJD2_4325_MONOMER

6. sn-glycerol-3-phosphate phosphohydrolase, EC 3.1.3.21
   H2O + sn-glycerol 3-phosphate(2-) <-> alditol + phosphate  (intracellular)
   Genes: PP1Y_Mpl9567